Chloroalkane and chloroalkene degradation - Pseudomonas silvicola
KEGG pathway psiv00625
Organism: Pseudomonas silvicola (Prokaryotes > Bacteria > other Gammaproteobacteria > Pseudomonas)
Genes are placed on KEGG's reference pathway by orthology. The organism may not use every step.
Only part of this genome's gene assignments is listed here.
Class: Metabolism > Xenobiotics biodegradation and metabolism

## Reactions
* Chloroacetaldehyde => Chloroacetic acid. Chloroacetaldehyde + NAD+ + H2O <=> Chloroacetic acid + NADH + H+ (R05286, EC 1.2.1.3). Catalysed by aldehyde dehydrogenase (NAD+): LZ023_14855, LZ023_20220.
* trans-3-Chloro-2-propene-1-ol => trans-3-Chloroallyl aldehyde. trans-3-Chloro-2-propene-1-ol + NAD+ <=> trans-3-Chloroallyl aldehyde + NADH + H+ (R05233, EC 1.1.1.1). Catalysed by alcohol dehydrogenase, propanol-preferring: LZ023_19870; alcohol dehydrogenase: yiaY (LZ023_10775).
* trans-3-Chloroallyl aldehyde => trans-3-Chloroacrylic acid. trans-3-Chloroallyl aldehyde + H2O <=> trans-3-Chloroacrylic acid + 2 H+ (R05237, EC 1.2.1.3). Catalysed by aldehyde dehydrogenase (NAD+): LZ023_14855, LZ023_20220.
* cis-3-Chloro-2-propene-1-ol => cis-3-Chloroallyl aldehyde. cis-3-Chloro-2-propene-1-ol + NAD+ <=> cis-3-Chloroallyl aldehyde + NADH + H+ (R05234, EC 1.1.1.1). Catalysed by alcohol dehydrogenase, propanol-preferring: LZ023_19870; alcohol dehydrogenase: yiaY.
* cis-3-Chloroallyl aldehyde => cis-3-Chloroacrylic acid. cis-3-Chloroallyl aldehyde + H2O <=> cis-3-Chloroacrylic acid + 2 H+ (R05238, EC 1.2.1.3). Catalysed by aldehyde dehydrogenase (NAD+): LZ023_14855, LZ023_20220.
